NAD/NADH phosphorylation and dephosphorylation

Organism: Zea mays Oh43
Source: MaizeGDB_E2P2_Oh43 E2P2 pathway table (computationally predicted pathway/genome database)

Steps:
1. NAD+ + NADPH <=> NADH + NADP+ (EC 1.6.1.2, 1.6.1.1, 1.6.1.3; PYRNUTRANSHYDROGEN-RXN)
   no enzyme is linked to this step in the database
   follows step 3
2. NAD+ + ATP => H+ + NADP+ + ADP (EC 2.7.1, 2.7.1.23; NAD-KIN-RXN)
   enzyme: enzyme, encoded by Zm00039ab091820, Zm00039ab098690, Zm00039ab142210, Zm00039ab205840, Zm00039ab370730
   follows step 3
3. NADP+ + H2O => NAD+ + phosphate (EC 3.1.3.108; RXN-5822; location: periplasm (sensu Gram-negative Bacteria), cytosol)
   enzyme: nocturnin, encoded by Zm00039ab010440, Zm00039ab010460, Zm00039ab016280, Zm00039ab039830, Zm00039ab049420, Zm00039ab086160, Zm00039ab153240, Zm00039ab156370, Zm00039ab204780, Zm00039ab206030, Zm00039ab206070, Zm00039ab206590, Zm00039ab275210, Zm00039ab282740, Zm00039ab287450, Zm00039ab289090, Zm00039ab289110, Zm00039ab289860, Zm00039ab299820, Zm00039ab303610, Zm00039ab314070, Zm00039ab337510, Zm00039ab346730, Zm00039ab354150, Zm00039ab357860, Zm00039ab365580, Zm00039ab369630, Zm00039ab385410, Zm00039ab390730, Zm00039ab394860, Zm00039ab398690, Zm00039ab415070, Zm00039ab415140, Zm00039ab415200, Zm00039ab415250, Zm00039ab415280, Zm00039ab419600, Zm00039ab431410, Zm00039ab445850, Zm00039ab445930, Zm00039ab445940, Zm00039ab446660, Zm00039ab446710
   follows step 1
4. 4 H+ [out] + NAD+ [in] + a ubiquinol <=> 5 H+ [in] + NADH [in] + a ubiquinone (EC 7.1.1.2; NADH-DEHYDROG-A-RXN; location: inner membrane (sensu Gram-negative Bacteria))
   no enzyme is linked to this step in the database
5. NADH + ATP => H+ + NADPH + ADP (EC 2.7.1, 2.7.1.86; NADH-KINASE-RXN)
   no enzyme is linked to this step in the database
   follows step 6
6. NADPH + H2O => NADH + phosphate (EC 3.1.3; RXN-7703)
   no enzyme is linked to this step in the database
   follows step 4

Genes (48): Zm00039ab091820, Zm00039ab098690, Zm00039ab142210, Zm00039ab205840, Zm00039ab370730, Zm00039ab010440, Zm00039ab010460, Zm00039ab016280, Zm00039ab039830, Zm00039ab049420, Zm00039ab086160, Zm00039ab153240, Zm00039ab156370, Zm00039ab204780, Zm00039ab206030, Zm00039ab206070, Zm00039ab206590, Zm00039ab275210, Zm00039ab282740, Zm00039ab287450, Zm00039ab289090, Zm00039ab289110, Zm00039ab289860, Zm00039ab299820, Zm00039ab303610, Zm00039ab314070, Zm00039ab337510, Zm00039ab346730, Zm00039ab354150, Zm00039ab357860, Zm00039ab365580, Zm00039ab369630, Zm00039ab385410, Zm00039ab390730, Zm00039ab394860, Zm00039ab398690, Zm00039ab415070, Zm00039ab415140, Zm00039ab415200, Zm00039ab415250, Zm00039ab415280, Zm00039ab419600, Zm00039ab431410, Zm00039ab445850, Zm00039ab445930, Zm00039ab445940, Zm00039ab446660, Zm00039ab446710

Identifier: PWY-5083
Pathway class: NAD Metabolism
Linked pathways: NAD+ -> NAD de novo biosynthesis I (from aspartate)
Evidence in the reference record: computational

Summary (from the reference record of this pathway):
General Background The pyridine nucleotides coenzymes NAD and NADP are omnipresent in all living organisms and are involved in a vast amount of reactions with an enormous variety of corresponding enzymes (>17% of all classified enzymes). The majority of these enzymes exhibit absolute stereospecificity, and use the coenzymes as acceptors for a hydride ion (H-) or an equivalent thereof originating from the reaction substrate. In most cases there is a specific interaction between the enzyme and the coenzyme, causing a change in the coenzyme stereochemistry. Based on this fact the pyridine nucleotide coenzymes are sometimes referred to as "cosubstrates" [PMID 3157549]. The dynamics and regulative aspects of both phosphorylation and desphosphorylation of NAD and NADH are not well understood. Whereas the importance of e.g. NAD(H) and NADP(H) is obvious through their close involvement in energy metabolism and reductive biosynthesis, their interconversion and the role of some of the participating enzymes requires further research. About This Pathway NAD kinases are found in all organisms indicating a crucial role for this enzyme. The enzymes have been discussed in the context of maintaining a physiological balance of reactive oxygen species (ROS) generated in mitochondria [PMID 15247403], where significant changes in the NADP+/NAD+ ratio arte observed upon oxidative stress [PMID 11337409]. On the other side a novel NADH kinase has been identified in Arabidopsis which is not associated with mitochondria and related metabolic processes. This NADH kinase has been discussed in connection with an increased metabolic flexibility of nicotinamide metabolism by uncoupling NADP+ synthesis from the redox status of the corresponding pool. However, further research is required to precisely describe its physiological role in the cell [PMID 15347288]. The interconversion of NAD+ to NAD(H) can be performed by two enzymes that are included in this pathway, the NAD(P) transhydrogenase (E.C. 1.6.1.1) where another pyridine nucleotide redox carrier is the acceptor of the hydride ion [PMID 10548498], and the NADH-ubiquinone oxidoreductase (E.C. 1.6.5.3), (also referred to as complex I), which couples oxidation of NAD(H) to the reduction of ubiquinone (and vice versa) [PMID 12837548]. The hydrolysis of NADP and NADPH in plants is carried out by corresponding phosphatases in dependence on the plant developmental stages and metabolic requirements. The NADP phosphatase activity correlates with the dormancy state of Avena sativa caryopses being involved in the maintenance of steady ratios of NADP and NADPH during seed imbibition, in spite of likewise increased NAD kinase activities [PMID 10944152]. While all of the processes and reactions mentioned so far are universal, the last two enzymes in this pathway have been described only in certain eukaryotic organisms. NADH kinase has been described only in green plants and several yeast species [PMID 15347288, 642063, 642066], and NADPH phosphatase was described only in Zea mays [PMID 16658848].
